Organism: Pisum sativum
Source: MapMan bin assignment (PLAZA 5.0)

Genes assigned to this bin (1):
- Psat7g030440

MapMan bin: Chromatin organisation > DNA methylation > ROS1-mediated DNA demethylation > ROS1-recruitment complex > transposon-derived factor HDP1
Identifier: 12.5.3.2.4
Parent bin: Chromatin organisation > DNA methylation > ROS1-mediated DNA demethylation > ROS1-recruitment complex
